2775496.3 (emmamglass/ProbioticsAndWomensHealth): Styrene degradation
Organism: Mycobacterium senriense
7 reactions and 13 genes.
The model file names no subsystems; reactions are grouped by the subsystem or pathway that their identifiers have in BiGG, VMH, KEGG or MetaCyc, so a group may be only a fragment of its pathway.
The model names genes by KEGG entries, such as mmm:W7S_08125. These are probably homologs, not this organism's own genes.

1. rxn03704, EC 1.13.11.2
   3-Vinylcatechol + O2 -> H+ + 2-Hydroxy-6-oxoocta-2,4,7-trienoate  (cytosol)
   Genes: mmm:W7S_08125 or pna:Pnap_0614

2. 2-Hydroxy-6-oxoocta-2,4,7-trienoate formylhydrolase, EC 3.7.1.9
   2-Hydroxy-6-oxoocta-2,4,7-trienoate + H2O -> H+ + Acrylate + Oxopent-4-enoate  (cytosol)
   Genes: mid:MIP_01280

3. rxn03799, EC 2.8.3.12
   Acetyl-CoA + Acrylate <-> Acetate + Acrylyl-CoA  (cytosol)
   Genes: myo:OEM_05250 or sini:GT972_08450

4. Nitrile hydratase, EC 4.2.1.84
   Vinyl cyanide + H2O <-> Acrylamide  (cytosol)
   Genes: shy:SHJG_0832 or shum:STHU_34850

5. Acrylamidase, EC 3.5.1.4
   Acrylamide + H2O -> Acrylate + NH3  (cytosol)
   Genes: lagg:B0E33_10030 or mchi:AN480_18915 or mchi:AN480_07575 or mao:MAP4_3284 or mpa:MAP_2143

6. NIT2 (NITRILASE 2), EC 3.5.5.1
   NH3 + PACT -> 2 H2O + H+ + Benzyl cyanide  (cytosol)
   Genes: rpj:N234_30720

7. 2-phenylacetamide hydro-lyase (nitrile-forming), EC 4.2.1.84
   Benzyl cyanide + H2O <-> 2-Phenylacetamide  (cytosol)
   Genes: shy:SHJG_0832 or shum:STHU_34850